EMBL GEMs Massilia timonae NEU: Tyrosine, Tryptophan, and Phenylalanine Metabolism
Organism: Massilia timonae NEU
19 reactions and 26 genes.
The model file names no subsystems; reactions are grouped by the subsystem or pathway that their identifiers have in BiGG, VMH, KEGG or MetaCyc, so a group may be only a fragment of its pathway.

1. 3-deoxy-D-arabino-heptulosonate 7-phosphate synthetase (DDPA), EC 2.5.1.54
   D-Erythrose 4-phosphate + H2O + Phosphoenolpyruvate -> 2-Dehydro-3-deoxy-D-arabino-heptonate 7-phosphate + Phosphate  (cytosol)
   Genes: WP_071360174.1 or WP_071361438.1

2. 3-dehydroquinate synthase (DHQS), EC 4.2.3.4
   2-Dehydro-3-deoxy-D-arabino-heptonate 7-phosphate -> 3-Dehydroquinate + Phosphate  (cytosol)
   Genes: WP_083415182.1

3. 3-dehydroquinate dehydratase, irreversible (DHQTi), EC 4.2.1.10
   3-Dehydroquinate -> 3-Dehydroshikimate + H2O  (cytosol)
   Genes: WP_005665284.1

4. Shikimate dehydrogenase (SHK3Dr), EC 1.1.1.282
   3-Dehydroshikimate + H+ + NADPH <-> NADP+ + Shikimate  (cytosol)
   Genes: WP_071361388.1

5. Shikimate kinase (SHKK), EC 2.7.1.71
   ATP + Shikimate -> ADP + H+ + Shikimate 5-phosphate  (cytosol)

6. 3-phosphoshikimate 1-carboxyvinyltransferase (PSCVT), EC 2.5.1.19
   Phosphoenolpyruvate + Shikimate 5-phosphate <-> 5-O-(1-Carboxyvinyl)-3-phosphoshikimate + Phosphate  (cytosol)
   Genes: WP_071359981.1 or WP_071359982.1

7. Chorismate synthase (CHORS), EC 4.2.3.5
   5-O-(1-Carboxyvinyl)-3-phosphoshikimate -> Chorismate + Phosphate  (cytosol)
   Genes: WP_005670328.1

8. Anthranilate synthase (ANS), EC 4.1.3.27
   Chorismate + L-Glutamine -> Anthranilate + L-Glutamate + H+ + Pyruvate  (cytosol)
   Genes: WP_071363750.1 or (WP_005671470.1 and WP_005671471.1)

9. Anthranilate phosphoribosyltransferase (ANPRT), EC 2.4.2.18
   Anthranilate + 5-Phospho-alpha-D-ribose 1-diphosphate -> Diphosphate + N-(5-Phospho-D-ribosyl)anthranilate  (cytosol)
   Genes: WP_071360503.1 or WP_071361439.1

10. Phosphoribosylanthranilate isomerase (irreversible) (PRAIi), EC 5.3.1.24
   N-(5-Phospho-D-ribosyl)anthranilate -> 1-(2-Carboxyphenylamino)-1-deoxy-D-ribulose 5-phosphate  (cytosol)
   Genes: WP_071361843.1

11. Indole-3-glycerol-phosphate synthase (IGPS), EC 4.1.1.48
   1-(2-Carboxyphenylamino)-1-deoxy-D-ribulose 5-phosphate + H+ -> C'-(3-Indolyl)-glycerol 3-phosphate + CO2 + H2O  (cytosol)
   Genes: WP_071360504.1

12. Tryptophan synthase (indoleglycerol phosphate) (TRPS1), EC 4.2.1.20
   C'-(3-Indolyl)-glycerol 3-phosphate + L-Serine -> Glyceraldehyde 3-phosphate + H2O + L-Tryptophan  (cytosol)
   Genes: WP_005662684.1 and WP_071361844.1

13. Tryptophan synthase (indoleglycerol phosphate) (TRPS3), EC 4.2.1.20
   C'-(3-Indolyl)-glycerol 3-phosphate -> Glyceraldehyde 3-phosphate + Indole  (cytosol)
   Genes: WP_071361844.1

14. Tryptophan synthase (indole) (TRPS2), EC 4.2.1.20
   Indole + L-Serine -> H2O + L-Tryptophan  (cytosol)
   Genes: WP_005662684.1

15. Phenylalanine transaminase (PHETA1), EC 2.6.1.9
   2-Oxoglutarate + L-Phenylalanine <-> L-Glutamate + Phenylpyruvate  (cytosol)
   Genes: WP_005667274.1 or WP_005667989.1 or WP_071359983.1 or WP_071361935.1 or WP_071362105.1 or WP_071362108.1 or WP_071363094.1 or WP_071363387.1

16. Tyrosine transaminase (TYRTA), EC 2.6.1.1, 2.6.1.5, 2.6.1.57
   2-Oxoglutarate + L-Tyrosine <-> 3-(4-Hydroxyphenyl)pyruvate + L-Glutamate  (cytosol)
   Genes: WP_005667274.1 or WP_005667989.1 or WP_071359983.1 or WP_071361935.1 or WP_071362108.1 or WP_071363094.1

17. Chorismate mutase (CHORM), EC 5.4.99.5
   Chorismate -> Prephenate  (cytosol)
   Genes: WP_005668982.1

18. Prephenate dehydrogenase (PPND), EC 1.3.1.12
   NAD+ + Prephenate -> 3-(4-Hydroxyphenyl)pyruvate + CO2 + NADH  (cytosol)
   Genes: WP_071359982.1

19. Prephenate dehydratase (PPNDH), EC 4.2.1.91
   H+ + Prephenate -> CO2 + H2O + Phenylpyruvate  (cytosol)
   Genes: WP_005668982.1

Genes: WP_071360503.1, WP_071361439.1, WP_071363750.1, WP_005671470.1, WP_005671471.1, WP_005668982.1, WP_005670328.1, WP_071360174.1, WP_071361438.1, WP_083415182.1, WP_005665284.1, WP_071360504.1, WP_005667274.1, WP_005667989.1, WP_071359983.1, WP_071361935.1, WP_071362105.1, WP_071362108.1, WP_071363094.1, WP_071363387.1, WP_071359982.1, WP_071361843.1, WP_071359981.1, WP_071361388.1, WP_005662684.1, WP_071361844.1